# Pentose and glucuronate interconversions - Corynebacterium aurimucosum
KEGG pathway car00040
Organism: Corynebacterium aurimucosum (Prokaryotes > Bacteria > Actinomycetota > Corynebacterium)
Genes are placed on KEGG's reference pathway by orthology. The organism may not use every step.
Class: Metabolism > Carbohydrate metabolism

Reactions
* UDP-glucose <=> UDP-glucuronate. UDP-glucose + H2O + 2 NAD+ <=> UDP-glucuronate + 2 NADH + 2 H+ (R00286, EC 1.1.1.22). Catalysed by UDPglucose 6-dehydrogenase: udgA (cauri_2345).
* D-Glucose 1-phosphate => UDP-glucose. UTP + D-Glucose 1-phosphate <=> Diphosphate + UDP-glucose (R00289, EC 2.7.7.9). Catalysed by UTP--glucose-1-phosphate uridylyltransferase: galU (cauri_0833).
* D-Ribulose 5-phosphate <=> D-Xylulose 5-phosphate (R01529, EC 5.1.3.1). Catalysed by ribulose-phosphate 3-epimerase: rpe (cauri_1190).
